# Folate biosynthesis - Neophocaena asiaeorientalis asiaeorientalis (Yangtze finless porpoise)
KEGG pathway nasi00790
Organism: Neophocaena asiaeorientalis asiaeorientalis (Yangtze finless porpoise) (Eukaryotes > Animals > Mammals > Artiodactyla)
Genes are placed on KEGG's reference pathway by orthology. The organism may not use every step.
Class: Metabolism > Metabolism of cofactors and vitamins

[Tetrahydrobiopterin biosynthesis, GTP => BH4 (module M00842, complete in this genome)]
1) GTP => Formamidopyrimidine nucleoside triphosphate. GTP + H2O <=> Formamidopyrimidine nucleoside triphosphate (R00428, EC 3.5.4.16). Catalysed by GTP cyclohydrolase IA: GCH1 (112392867).
2) Formamidopyrimidine nucleoside triphosphate => 2,5-Diaminopyrimidine nucleoside triphosphate. Formamidopyrimidine nucleoside triphosphate + H2O <=> 2,5-Diaminopyrimidine nucleoside triphosphate + Formate (R05046, EC 3.5.4.16). Catalysed by GTP cyclohydrolase IA: GCH1.
3) 2,5-Diaminopyrimidine nucleoside triphosphate <=> 2,5-Diamino-6-(5'-triphosphoryl-3',4'-trihydroxy-2'-oxopentyl)-amino-4-oxopyrimidine (R05048, EC 3.5.4.16). Catalysed by GTP cyclohydrolase IA: GCH1.
4) 2,5-Diamino-6-(5'-triphosphoryl-3',4'-trihydroxy-2'-oxopentyl)-amino-4-oxopyrimidine => 7,8-Dihydroneopterin 3'-triphosphate. 7,8-Dihydroneopterin 3'-triphosphate + H2O <=> 2,5-Diamino-6-(5'-triphosphoryl-3',4'-trihydroxy-2'-oxopentyl)-amino-4-oxopyrimidine (R04639, EC 3.5.4.16). Catalysed by GTP cyclohydrolase IA: GCH1.
5) 7,8-Dihydroneopterin 3'-triphosphate => 6-Pyruvoyltetrahydropterin. 7,8-Dihydroneopterin 3'-triphosphate <=> 6-Pyruvoyltetrahydropterin + Triphosphate (R04286, EC 4.2.3.12). Catalysed by 6-pyruvoyltetrahydropterin/6-carboxytetrahydropterin synthase: PTS (112405715).
6) 6-Pyruvoyltetrahydropterin => Tetrahydrobiopterin. Tetrahydrobiopterin + 2 NADP+ <=> 6-Pyruvoyltetrahydropterin + 2 NADPH + 2 H+ (R08208, EC 1.1.1.153). Catalysed by sepiapterin reductase: SPR (112412329).

[Molybdenum cofactor biosynthesis, GTP => molybdenum cofactor (module M00880, complete in this genome)]
1) GTP => (8S)-3',8-Cyclo-7,8-dihydroguanosine 5'-triphosphate. GTP + S-Adenosyl-L-methionine + Reduced acceptor <=> (8S)-3',8-Cyclo-7,8-dihydroguanosine 5'-triphosphate + 5'-Deoxyadenosine + L-Methionine + Acceptor (R09394, EC 4.1.99.22). Catalysed by GTP 3',8-cyclase / cyclic pyranopterin monophosphate synthase: MOCS1 (112413949).
2) (8S)-3',8-Cyclo-7,8-dihydroguanosine 5'-triphosphate => Precursor Z. (8S)-3',8-Cyclo-7,8-dihydroguanosine 5'-triphosphate + H2O <=> Precursor Z + Diphosphate (R11372, EC 4.6.1.17). Catalysed by GTP 3',8-cyclase / cyclic pyranopterin monophosphate synthase: MOCS1.
3) Precursor Z => Molybdopterin. Precursor Z + 2 Thiocarboxy-[sulfur-carrier protein] <=> Molybdopterin + 2 Sulfur-carrier protein (R09395, EC 2.8.1.12). Catalysed by molybdopterin synthase catalytic subunit: MOCS2 (112396552).
4) Molybdopterin => Adenylated molybdopterin. ATP + Molybdopterin <=> Diphosphate + Adenylated molybdopterin (R09726, EC 2.7.7.75). Catalysed by gephyrin: GPHN (112401177).
5) Adenylated molybdopterin => Molybdoenzyme molybdenum cofactor. Adenylated molybdopterin + Molybdate <=> Molybdoenzyme molybdenum cofactor + AMP + H2O (R09735, EC 2.10.1.1). Catalysed by gephyrin: GPHN.

[Further reactions]
* 7,8-Dihydroneopterin 3'-triphosphate => 7,8-Dihydroneopterin. 7,8-Dihydroneopterin 3'-triphosphate + 3 H2O <=> 7,8-Dihydroneopterin + 3 Orthophosphate (R04620, EC 3.1.3.1). Catalysed by alkaline phosphatase: ALPI (112396725), ALPL (112414426).
* Dihydropteroate => Dihydrofolate. ATP + Dihydropteroate + L-Glutamate <=> ADP + Orthophosphate + Dihydrofolate (R02237, EC 6.3.2.17). Catalysed by folylpolyglutamate synthase: FPGS (112411524).
* 7,8-Dihydroneopterin 3'-triphosphate => 6-Carboxy-5,6,7,8-tetrahydropterin. 7,8-Dihydroneopterin 3'-triphosphate + H2O <=> 6-Carboxy-5,6,7,8-tetrahydropterin + Acetaldehyde + Triphosphate (R09959, EC 4.1.2.50). Catalysed by 6-pyruvoyltetrahydropterin/6-carboxytetrahydropterin synthase: PTS.
* Tetrahydrofolate <=> THF-L-glutamate. ATP + Tetrahydrofolate + L-Glutamate <=> ADP + Orthophosphate + THF-L-glutamate (R00942, EC 6.3.2.17). Catalysed by folylpolyglutamate synthase: FPGS.
* 6-Pyruvoyltetrahydropterin => 6-Lactoyl-5,6,7,8-tetrahydropterin. 6-Lactoyl-5,6,7,8-tetrahydropterin + NADP+ <=> 6-Pyruvoyltetrahydropterin + NADPH + H+ (R04285, EC 1.1.1.184, 1.1.1.21). Catalysed by aldehyde reductase: 112394976; carbonyl reductase 1: 112408618.
* 6-Lactoyl-5,6,7,8-tetrahydropterin => Tetrahydrobiopterin. Tetrahydrobiopterin + NADP+ <=> 6-Lactoyl-5,6,7,8-tetrahydropterin + NADPH + H+ (R01813, EC 1.1.1.153). Catalysed by sepiapterin reductase: SPR.
* Tetrahydrobiopterin => 4a-Hydroxytetrahydrobiopterin. L-Phenylalanine + Tetrahydrobiopterin + Oxygen <=> L-Tyrosine + 4a-Hydroxytetrahydrobiopterin (R07211, EC 1.14.16.1). Catalysed by phenylalanine-4-hydroxylase: PAH (112391047).
* 4a-Hydroxytetrahydrobiopterin => Dihydrobiopterin. 4a-Hydroxytetrahydrobiopterin <=> Dihydrobiopterin + H2O (R04734, EC 4.2.1.96). Catalysed by 4a-hydroxytetrahydrobiopterin dehydratase: PCBD1 (112396169), 112403730, PCBD2 (112404373).
* Dihydrobiopterin <=> Tetrahydrobiopterin. Dihydrobiopterin + NADH + H+ <=> Tetrahydrobiopterin + NAD+ (R01793, EC 1.5.1.34). Catalysed by dihydropteridine reductase: QDPR (112397595).
* Tetrahydrobiopterin => 4a-Hydroxytetrahydrobiopterin. L-Tyrosine + Tetrahydrobiopterin + Oxygen <=> 3,4-Dihydroxy-L-phenylalanine + 4a-Hydroxytetrahydrobiopterin (R07212, EC 1.14.16.2). Catalysed by tyrosine 3-monooxygenase: TH (112402332).
* Tetrahydrobiopterin => 4a-Hydroxytetrahydrobiopterin. L-Tryptophan + Tetrahydrobiopterin + Oxygen <=> 5-Hydroxy-L-tryptophan + 4a-Hydroxytetrahydrobiopterin (R07213, EC 1.14.16.4). Catalysed by tryptophan 5-monooxygenase: TPH1 (112390601), TPH2 (112394157).
* Dihydrobiopterin <=> Tetrahydrobiopterin. Dihydrobiopterin + NADPH + H+ <=> Tetrahydrobiopterin + NADP+ (R01794, EC 1.5.1.34). Catalysed by dihydropteridine reductase: QDPR.
* Sepiapterin => 7,8-Dihydrobiopterin. 7,8-Dihydrobiopterin + NADP+ <=> Sepiapterin + NADPH + H+ (R02975, EC 1.1.1.153, 1.1.1.184). Catalysed by sepiapterin reductase: SPR; carbonyl reductase 1: 112408618.
* 6-Pyruvoyltetrahydropterin => 6-(1'-Hydroxy-2'-oxopropyl)-tetrahydropterin. 6-(1'-Hydroxy-2'-oxopropyl)-tetrahydropterin + NADP+ <=> 6-Pyruvoyltetrahydropterin + NADPH + H+ (R11763, EC 1.1.1.153, 1.1.1.213). Catalysed by sepiapterin reductase: SPR; aldo-keto reductase family 1 member C3: 112407550, 112407551.
* 6-(1'-Hydroxy-2'-oxopropyl)-tetrahydropterin => Tetrahydrobiopterin. Tetrahydrobiopterin + NADP+ <=> 6-(1'-Hydroxy-2'-oxopropyl)-tetrahydropterin + NADPH + H+ (R11764, EC 1.1.1.21). Catalysed by aldehyde reductase: 112394976.
* Molybdoenzyme molybdenum cofactor => Thio-molybdenum cofactor. Molybdoenzyme molybdenum cofactor + L-Cysteine + Reduced acceptor + H+ <=> Thio-molybdenum cofactor + L-Alanine + H2O + Acceptor (R11583, EC 2.8.1.9). Catalysed by molybdenum cofactor sulfurtransferase: MOCOS (112412462).
* THF-polyglutamate <=> THF-polyglutamate. ATP + THF-polyglutamate(n) + L-Glutamate <=> ADP + Orthophosphate + THF-polyglutamate(n+1) (R04241, EC 6.3.2.17). Catalysed by folylpolyglutamate synthase: FPGS.
* THF-polyglutamate => Tetrahydrofolate. THF-polyglutamate + (n-1) H2O <=> Tetrahydrofolate + (n-1) L-Glutamate (R04242, EC 3.4.19.9). Catalysed by gamma-glutamyl hydrolase: GGH (112398135).

[Modules complete in this genome]
* Tetrahydrobiopterin biosynthesis, GTP => BH4 (M00842)
* Molybdenum cofactor biosynthesis, GTP => molybdenum cofactor (M00880)
